L-arginine biosynthesis in Virgisporangium aliadipatigenens

Class: Amino-acid biosynthesis. Proteins placed by automatic annotation (unreviewed entries).

Sub-pathway: N(2)-acetyl-L-ornithine from L-glutamate
Step 1 of 4: amino-acid N-acetyltransferase (EC 2.3.1.1); glutamate N-acetyltransferase (EC 2.3.1.35). Genes: argJ (Val02_84220, A0A8J4DVK3)
  L-glutamate + acetyl-CoA = N-acetyl-L-glutamate + CoA + H(+) [RHEA:24292]
  N(2)-acetyl-L-ornithine + L-glutamate = N-acetyl-L-glutamate + L-ornithine [RHEA:15349]
Step 2 of 4: acetylglutamate kinase (EC 2.7.2.8). Genes: argB (Val02_84210, A0A8J4DUP9)
  N-acetyl-L-glutamate + ATP = N-acetyl-L-glutamyl 5-phosphate + ADP [RHEA:14629]
Step 3 of 4: N-acetyl-gamma-glutamyl-phosphate reductase (EC 1.2.1.38). Genes: argC (Val02_84230, A0A8J4DWY0)
  N-acetyl-L-glutamate 5-semialdehyde + phosphate + NADP(+) = N-acetyl-L-glutamyl 5-phosphate + NADPH + H(+) [RHEA:21588]
Step 4 of 4: acetylornithine transaminase (EC 2.6.1.11). Genes: argD (Val02_84200, A0A8J4DV79)
  N(2)-acetyl-L-ornithine + 2-oxoglutarate = N-acetyl-L-glutamate 5-semialdehyde + L-glutamate [RHEA:18049]

Sub-pathway: carbamoyl phosphate from bicarbonate
Step 1 of 1: carbamoyl-phosphate synthase (glutamine-hydrolyzing) (EC 6.3.5.5). Genes: carA (Val02_46900, A0A8J3YLQ8)
  hydrogencarbonate + L-glutamine + 2 ATP + H2O = carbamoyl phosphate + L-glutamate + 2 ADP + phosphate + 2 H(+) [RHEA:18633]
  L-glutamine + H2O = L-glutamate + NH4(+) [RHEA:15889]
Step 1 of 1: carbamoyl-phosphate synthase (glutamine-hydrolyzing) (EC 6.3.5.5); carbamoyl-phosphate synthase (ammonia) (EC 6.3.4.16). Genes: carB (Val02_46910, A0A8J3YPU7)
  hydrogencarbonate + L-glutamine + 2 ATP + H2O = carbamoyl phosphate + L-glutamate + 2 ADP + phosphate + 2 H(+) [RHEA:18633]
  hydrogencarbonate + NH4(+) + 2 ATP = carbamoyl phosphate + 2 ADP + phosphate + 2 H(+) [RHEA:18029]

Sub-pathway: L-arginine from L-ornithine and carbamoyl phosphate
Step 2 of 3: argininosuccinate synthase (EC 6.3.4.5). Genes: argG (Val02_06680, A0A8J4DNR7)
  L-citrulline + L-aspartate + ATP = 2-(N(omega)-L-arginino)succinate + AMP + diphosphate + H(+) [RHEA:10932]
Step 3 of 3: argininosuccinate lyase (EC 4.3.2.1). Genes: argH (Val02_84170, A0A8J3YXH9)
  2-(N(omega)-L-arginino)succinate = fumarate + L-arginine [RHEA:24020]

Not placed at a step:
Other members. Genes: argR (Val02_84180, A0A8J3YW15)
